TRNA-queuosine biosynthesis in Lachnoanaerobaculum orale

Class: tRNA modification. Proteins placed by automatic annotation (unreviewed entries).

Member: tRNA-guanosine(34) preQ1 transglycosylase (EC 2.4.2.29). Genes: tgt (EHW90_03420, A0A3P3Q4X7)
  7-aminomethyl-7-carbaguanine + guanosine(34) in tRNA = 7-aminomethyl-7-carbaguanosine(34) in tRNA + guanine [RHEA:24104]
Member: S-adenosylmethionine:tRNA ribosyltransferase-isomerase (EC 2.4.99.17). Genes: queA (EHW90_11210, A0A3P3PZH2)
  7-aminomethyl-7-carbaguanosine(34) in tRNA + S-adenosyl-L-methionine = epoxyqueuosine(34) in tRNA + adenine + L-methionine + 2 H(+) [RHEA:32155]
Member: epoxyqueuosine reductase (EC 1.17.99.6). Genes: queH (EHW90_08890, A0A3P3Q8M3)
  epoxyqueuosine(34) in tRNA + AH2 = queuosine(34) in tRNA + A + H2O [RHEA:32159]
